Organism: Tarenaya hassleriana
Source: MapMan bin assignment (PLAZA 5.0)

Genes assigned to this bin (1):
- THA.LOC104800852

MapMan bin: Coenzyme metabolism > NAD/NADP biosynthesis > Preiss-Handler salvage pathway > nicotinamidase (NIC)
Identifier: 7.9.2.1
Parent bin: Coenzyme metabolism > NAD/NADP biosynthesis > Preiss-Handler salvage pathway
